# Phytohormone action > abscisic acid > biosynthesis > zeaxanthin epoxidase (ABA1)

Organism: Carica papaya
Source: MapMan bin assignment (PLAZA 5.0)

Genes assigned to this bin (1):
- Cpa.g.sc55.146

Identifier: 11.1.1.1
Parent bin: Phytohormone action > abscisic acid > biosynthesis
